Organism: Pseudomonas multiresinivorans. Proteins placed by automatic annotation (unreviewed entries).

Member: pyrroloquinoline-quinone synthase (EC 1.3.3.11). Genes: pqqC (G4G71_16045, A0A7Z3GRM2)
  6-(2-amino-2-carboxyethyl)-7,8-dioxo-1,2,3,4,7,8-hexahydroquinoline-2,4-dicarboxylate + 3 O2 = pyrroloquinoline quinone + 2 H2O2 + 2 H2O + H(+) [RHEA:10692]
Member: PqqA peptide cyclase (EC 1.21.98.4). Genes: pqqE (G4G71_16035, A0A7Z3GQS5)
  [PQQ precursor protein] + S-adenosyl-L-methionine = E-Y cross-linked-[PQQ precursor protein] + 5'-deoxyadenosine + L-methionine + H(+) [RHEA:56836]
Other members. Genes: pqqB (G4G71_16050, A0A7Z3BLV8), pqqA (G4G71_16055, A0A7Z3BS72), pqqD (G4G71_16040, A0A7Z3GR60)

Pathway: pyrroloquinoline quinone biosynthesis (cofactor biosynthesis) in Pseudomonas multiresinivorans.
